Organism: Geodermatophilus amargosae. Proteins placed by automatic annotation (unreviewed entries).

Sub-pathway: UDP-N-acetyl-alpha-D-glucosamine from N-acetyl-alpha-D-glucosamine 1-phosphate
Step 1 of 1: UDP-N-acetylglucosamine diphosphorylase (EC 2.7.7.23); glucosamine-1-phosphate N-acetyltransferase (EC 2.3.1.157). Genes: glmU (SAMN05660657_02490, A0A1I7A4L7)
  N-acetyl-alpha-D-glucosamine 1-phosphate + UTP + H(+) = UDP-N-acetyl-alpha-D-glucosamine + diphosphate [RHEA:13509]
  alpha-D-glucosamine 1-phosphate + acetyl-CoA = N-acetyl-alpha-D-glucosamine 1-phosphate + CoA + H(+) [RHEA:13725]

Pathway: UDP-N-acetyl-alpha-D-glucosamine biosynthesis (nucleotide-sugar biosynthesis) in Geodermatophilus amargosae.
